# Pinene, camphor and geraniol degradation - Salinivibrio proteolyticus
KEGG pathway spro00907
Organism: Salinivibrio proteolyticus (Prokaryotes > Bacteria > other Gammaproteobacteria > Salinivibrio)
The steps and any description are KEGG's general ones. This genome's genes are matched to them by orthology.
Class: Metabolism > Metabolism of terpenoids and polyketides

## Reactions
  7-Methyl-3-oxo-6-octenoyl-CoA => 5-Methylhex-4-enoyl-CoA. 7-Methyl-3-oxo-6-octenoyl-CoA + CoA <=> 5-Methylhex-4-enoyl-CoA + Acetyl-CoA (R08091, EC 2.3.1.16). Catalysed by acetyl-CoA acyltransferase: fadA (N7E60_00075), fadI (N7E60_10575).
  (2E)-5-Methylhexa-2,4-dienoyl-CoA => 3-Hydroxy-5-methylhex-4-enoyl-CoA. (2E)-5-Methylhexa-2,4-dienoyl-CoA + H2O <=> 3-Hydroxy-5-methylhex-4-enoyl-CoA (R08093, EC 4.2.1.17). Catalysed by 3-hydroxyacyl-CoA dehydrogenase / enoyl-CoA hydratase / 3-hydroxybutyryl-CoA epimerase: fadJ (N7E60_10570); 3-hydroxyacyl-CoA dehydrogenase / enoyl-CoA hydratase / 3-hydroxybutyryl-CoA epimerase / enoyl-CoA isomerase: fadB (N7E60_00080).
  3-Hydroxy-5-methylhex-4-enoyl-CoA => 5-Methyl-3-oxo-4-hexenoyl-CoA. 3-Hydroxy-5-methylhex-4-enoyl-CoA + NAD+ <=> 5-Methyl-3-oxo-4-hexenoyl-CoA + NADH + H+ (R08094, EC 1.1.1.35). Catalysed by 3-hydroxyacyl-CoA dehydrogenase / enoyl-CoA hydratase / 3-hydroxybutyryl-CoA epimerase: fadJ; 3-hydroxyacyl-CoA dehydrogenase / enoyl-CoA hydratase / 3-hydroxybutyryl-CoA epimerase / enoyl-CoA isomerase: fadB.
  5-Methyl-3-oxo-4-hexenoyl-CoA => 3-Methylcrotonyl-CoA. 5-Methyl-3-oxo-4-hexenoyl-CoA + CoA <=> 3-Methylcrotonyl-CoA + Acetyl-CoA (R08095, EC 2.3.1.16). Catalysed by acetyl-CoA acyltransferase: fadA, fadI.
  cis-2-Methyl-5-isopropylhexa-2,5-dienoyl-CoA => 3-Hydroxy-2,6-dimethyl-5-methylene-heptanoyl-CoA. cis-2-Methyl-5-isopropylhexa-2,5-dienoyl-CoA + H2O <=> 3-Hydroxy-2,6-dimethyl-5-methylene-heptanoyl-CoA (R06411, EC 4.2.1.17). Catalysed by 3-hydroxyacyl-CoA dehydrogenase / enoyl-CoA hydratase / 3-hydroxybutyryl-CoA epimerase: fadJ; 3-hydroxyacyl-CoA dehydrogenase / enoyl-CoA hydratase / 3-hydroxybutyryl-CoA epimerase / enoyl-CoA isomerase: fadB.
  trans-2-Methyl-5-isopropylhexa-2,5-dienoyl-CoA => 3-Hydroxy-2,6-dimethyl-5-methylene-heptanoyl-CoA. trans-2-Methyl-5-isopropylhexa-2,5-dienoyl-CoA + H2O <=> 3-Hydroxy-2,6-dimethyl-5-methylene-heptanoyl-CoA (R06412, EC 4.2.1.17). Catalysed by 3-hydroxyacyl-CoA dehydrogenase / enoyl-CoA hydratase / 3-hydroxybutyryl-CoA epimerase: fadJ; 3-hydroxyacyl-CoA dehydrogenase / enoyl-CoA hydratase / 3-hydroxybutyryl-CoA epimerase / enoyl-CoA isomerase: fadB.
